Pyruvate metabolism - Staphylococcus agnetis
KEGG pathway sagq00620
Organism: Staphylococcus agnetis (Prokaryotes > Bacteria > Bacilli > Staphylococcus)
Projected from a reference pathway through KEGG orthologs, so not all of it need apply to this organism.
Class: Metabolism > Carbohydrate metabolism

## Pyruvate oxidation, pyruvate => acetyl-CoA (module M00307, complete in this genome)
1. Pyruvate + Thiamin diphosphate => 2-(alpha-Hydroxyethyl)thiamine diphosphate. Pyruvate + Thiamin diphosphate <=> 2-(alpha-Hydroxyethyl)thiamine diphosphate + CO2 (R00014, EC 1.2.4.1). Catalysed by pyruvate dehydrogenase E1 component subunit alpha: pdhA (EP23_01575); pyruvate dehydrogenase E1 component subunit beta: EP23_01580.
2. 2-(alpha-Hydroxyethyl)thiamine diphosphate + Enzyme N6-(lipoyl)lysine <=> [Dihydrolipoyllysine-residue acetyltransferase] S-acetyldihydrolipoyllysine + Thiamin diphosphate (R03270, EC 1.2.4.1). Catalysed by pyruvate dehydrogenase E1 component subunit alpha: pdhA; pyruvate dehydrogenase E1 component subunit beta: EP23_01580.
3. [Dihydrolipoyllysine-residue acetyltransferase] S-acetyldihydrolipoyllysine <=> Acetyl-CoA + Enzyme N6-(dihydrolipoyl)lysine. Acetyl-CoA + Enzyme N6-(dihydrolipoyl)lysine <=> CoA + [Dihydrolipoyllysine-residue acetyltransferase] S-acetyldihydrolipoyllysine (R02569, EC 2.3.1.12). Catalysed by pyruvate dehydrogenase E2 component (dihydrolipoyllysine-residue acetyltransferase): EP23_01585.
  Alternative to steps 1-3: Pyruvate => Acetyl-CoA. Pyruvate + CoA + NAD+ <=> Acetyl-CoA + CO2 + NADH + H+ (R00209, EC 1.2.1.104). Catalysed by pyruvate dehydrogenase E1 component subunit alpha: pdhA; pyruvate dehydrogenase E1 component subunit beta: EP23_01580; dihydrolipoyl dehydrogenase: lpdA (EP23_01590), lpdA (EP23_03420); pyruvate dehydrogenase E2 component (dihydrolipoyllysine-residue acetyltransferase): EP23_01585. Alternatively: 2 Reduced ferredoxin + Acetyl-CoA + CO2 + 2 H+ <=> 2 Oxidized ferredoxin + Pyruvate + CoA (R01196, EC 1.2.7.11). Catalysed by 2-oxoglutarate/2-oxoacid ferredoxin oxidoreductase subunit alpha: EP23_02495; 2-oxoglutarate/2-oxoacid ferredoxin oxidoreductase subunit beta: EP23_02500.
4. Enzyme N6-(dihydrolipoyl)lysine <=> Enzyme N6-(lipoyl)lysine. Enzyme N6-(dihydrolipoyl)lysine + NAD+ <=> Enzyme N6-(lipoyl)lysine + NADH + H+ (R07618, EC 1.8.1.4). Catalysed by dihydrolipoyl dehydrogenase: lpdA.

## Phosphate acetyltransferase-acetate kinase pathway, acetyl-CoA => acetate (module M00579, complete in this genome)
1. Acetyl-CoA <=> Acetyl phosphate. Acetyl-CoA + Orthophosphate <=> CoA + Acetyl phosphate (R00230, EC 2.3.1.8). Catalysed by phosphate acetyltransferase: pta (EP23_11455).
2. Acetyl phosphate <=> Acetate. ATP + Acetate <=> ADP + Acetyl phosphate (R00315, EC 2.7.2.1). Catalysed by acetate kinase: EP23_04325.

## Further reactions
  Pyruvate <=> Phosphoenolpyruvate. ATP + Pyruvate + Orthophosphate <=> AMP + Phosphoenolpyruvate + Diphosphate (R00206, EC 2.7.9.1). Catalysed by pyruvate, orthophosphate dikinase: EP23_10700.
  Oxaloacetate <=> (S)-Malate. (S)-Malate + NAD+ <=> Oxaloacetate + NADH + H+ (R00342, EC 1.1.1.37). Catalysed by malate dehydrogenase: mdh (EP23_11905).
  Phosphoenolpyruvate => Pyruvate. ATP + Pyruvate <=> ADP + Phosphoenolpyruvate (R00200, EC 2.7.1.40). Catalysed by pyruvate kinase: pyk (EP23_04260).
  Pyruvate => Acetyl phosphate. Pyruvate + Orthophosphate + Oxygen <=> Acetyl phosphate + Hydrogen peroxide + CO2 (R00207, EC 1.2.3.3). Catalysed by pyruvate oxidase: EP23_05540.
  Acetyl phosphate => Acetate. Acetyl phosphate + H2O <=> Acetate + Orthophosphate (R00317, EC 3.6.1.7). Catalysed by acylphosphatase: EP23_02960.
  Acetyl-CoA + Formate <=> Pyruvate. Acetyl-CoA + Formate <=> CoA + Pyruvate (R00212, EC 2.3.1.54). Catalysed by formate C-acetyltransferase: pflB (EP23_07790).
  Acetate <=> Acetyl adenylate. ATP + Acetate <=> Diphosphate + Acetyl adenylate (R00316, EC 6.2.1.1). Catalysed by acetyl-CoA synthetase: acsA (EP23_04435), EP23_09230.
  Acetyl adenylate <=> Acetyl-CoA. Acetyl adenylate + CoA <=> AMP + Acetyl-CoA (R00236, EC 6.2.1.1). Catalysed by acetyl-CoA synthetase: acsA, EP23_09230.
  Acetyl-CoA => Acetoacetyl-CoA. 2 Acetyl-CoA <=> CoA + Acetoacetyl-CoA (R00238, EC 2.3.1.9). Catalysed by acetyl-CoA C-acetyltransferase: EP23_11380.
  (S)-Malate <=> Pyruvate. (S)-Malate + NAD+ <=> Pyruvate + CO2 + NADH + H+ (R00214, EC 1.1.1.38). Catalysed by malate dehydrogenase (oxaloacetate-decarboxylating): EP23_04280.
  Pyruvate => Oxaloacetate. ATP + Pyruvate + HCO3- <=> ADP + Orthophosphate + Oxaloacetate (R00344, EC 6.4.1.1). Catalysed by pyruvate carboxylase: EP23_01680.
  Acetyl-CoA => Malonyl-CoA. ATP + Acetyl-CoA + HCO3- <=> ADP + Orthophosphate + Malonyl-CoA (R00742, EC 6.4.1.2). Catalysed by acetyl-CoA carboxylase, biotin carboxylase subunit: accC (EP23_03475), EP23_03875; acetyl-CoA carboxylase carboxyl transferase subunit alpha: EP23_04270; acetyl-CoA carboxylase carboxyl transferase subunit beta: EP23_04275; acetyl-CoA carboxylase biotin carboxyl carrier protein: accB (EP23_03480), EP23_03880.
  Acetyl-CoA <=> Acetate. Acetyl-CoA + Propanoate <=> Acetate + Propanoyl-CoA (R00928, EC 2.8.3.1). Catalysed by propionate CoA-transferase: EP23_08980.
  Acetyl-CoA => alpha-Isopropylmalate. alpha-Isopropylmalate + CoA <=> Acetyl-CoA + 3-Methyl-2-oxobutanoic acid + H2O (R01213, EC 2.3.3.13). Catalysed by 2-isopropylmalate synthase: EP23_06075.
  Oxaloacetate <=> Phosphoenolpyruvate. ATP + Oxaloacetate <=> ADP + Phosphoenolpyruvate + CO2 (R00341, EC 4.1.1.49). Catalysed by phosphoenolpyruvate carboxykinase (ATP): pckA (EP23_04685).
  Phosphoenolpyruvate => Pyruvate. Nucleoside triphosphate + Pyruvate <=> NDP + Phosphoenolpyruvate (R02320, EC 2.7.1.40). Catalysed by pyruvate kinase: pyk.
  (S)-Malate <=> Fumarate. (S)-Malate <=> Fumarate + H2O (R01082, EC 4.2.1.2). Catalysed by fumarate hydratase, class II: fumC (EP23_05280).
  (S)-Malate <=> Oxaloacetate. (S)-Malate + FAD <=> Oxaloacetate + FADH2 (R01257, EC 1.1.5.4). Catalysed by malate dehydrogenase (quinone): mqo (EP23_07520), mqo (EP23_09315).
  (S)-Lactate <=> Pyruvate. (S)-Lactate + NAD+ <=> Pyruvate + NADH + H+ (R00703, EC 1.1.1.27). Catalysed by L-lactate dehydrogenase: EP23_04580, EP23_09695.
  Acetaldehyde <=> Acetate. Acetaldehyde + NAD+ + H2O <=> Acetate + NADH + H+ (R00710, EC 1.2.1.3). Catalysed by aldehyde dehydrogenase (NAD+): EP23_06400, EP23_07730.
  (R)-S-Lactoylglutathione => (R)-Lactate. (R)-S-Lactoylglutathione + H2O <=> Glutathione + (R)-Lactate (R01736, EC 3.1.2.6). Catalysed by hydroxyacylglutathione hydrolase: EP23_03560, cstB (EP23_08935).
  (R)-S-Lactoylglutathione <=> Methylglyoxal. (R)-S-Lactoylglutathione <=> Glutathione + Methylglyoxal (R02530, EC 4.4.1.5). Catalysed by lactoylglutathione lyase: EP23_07850.

## Modules complete in this genome
  Phosphate acetyltransferase-acetate kinase pathway, acetyl-CoA => acetate (M00579)
  Pyruvate oxidation, pyruvate => acetyl-CoA (M00307)
